# Chromatin organisation > nucleosome remodeling > INO80 chromatin remodeling complex > component IES2

Organism: Cenchrus purpureus
Source: MapMan bin assignment (PLAZA 5.0)

Genes assigned to this bin (6):
GWHGAORA050424, GWHGAORA020217, GWHGAORA035077, GWHGAORA014119, GWHGAORA014149, GWHGAORA020199

Identifier: 12.4.3.5
Parent bin: Chromatin organisation > nucleosome remodeling > INO80 chromatin remodeling complex
